L-leucine biosynthesis in Mumia flava

Class: Amino-acid biosynthesis. Proteins placed by automatic annotation (unreviewed entries).

Sub-pathway: L-leucine from 3-methyl-2-oxobutanoate
Step 1 of 4: 2-isopropylmalate synthase (EC 2.3.3.13). Genes: leuA (CLV56_3386, A0A0B2BB35)
  3-methyl-2-oxobutanoate + acetyl-CoA + H2O = (2S)-2-isopropylmalate + CoA + H(+) [RHEA:21524]
Step 2 of 4: 3-isopropylmalate dehydratase (EC 4.2.1.33). Genes: leuD (CLV56_3369, A0A0B2BAT4), leuC (CLV56_3370, A0A2M9B7D9)
  (2R,3S)-3-isopropylmalate = (2S)-2-isopropylmalate [RHEA:32287]
Step 3 of 4: 3-isopropylmalate dehydrogenase (EC 1.1.1.85). Genes: leuB (CLV56_3574, A0A0B2BPF7)
  (2R,3S)-3-isopropylmalate + NAD(+) = 4-methyl-2-oxopentanoate + CO2 + NADH [RHEA:32271]
Step 4 of 4: branched-chain-amino-acid transaminase (EC 2.6.1.42). Genes: CLV56_3616 (A0A0B2B2E3)
  L-leucine + 2-oxoglutarate = 4-methyl-2-oxopentanoate + L-glutamate [RHEA:18321]
  L-isoleucine + 2-oxoglutarate = (S)-3-methyl-2-oxopentanoate + L-glutamate [RHEA:24801]
  L-valine + 2-oxoglutarate = 3-methyl-2-oxobutanoate + L-glutamate [RHEA:24813]
Step 4 of 4: branched-chain-amino-acid transaminase (EC 2.6.1.42). Genes: CLV56_3573 (A0A0B2BU13)
  L-isoleucine + 2-oxoglutarate = (S)-3-methyl-2-oxopentanoate + L-glutamate [RHEA:24801]
  L-leucine + 2-oxoglutarate = 4-methyl-2-oxopentanoate + L-glutamate [RHEA:18321]
  L-valine + 2-oxoglutarate = 3-methyl-2-oxobutanoate + L-glutamate [RHEA:24813]
